AGORA2 Klebsiella oxytoca ERR2221335: Citric acid cycle
Organism: Klebsiella oxytoca ERR2221335
24 reactions and 33 genes.
Reactions are grouped by the subsystem they have in other AGORA2 strains.

- FADH2 + Ubiquinone-8 <-> FAD + Ubiquinol-8 in the cytoplasm. succinate dehyrdogenase (EC 1.3.99.1), encoded by ((ERR2221335.contigs.RAST.CDS.1700 or ERR2221335.contigs.RAST.CDS.2930) and (ERR2221335.contigs.RAST.CDS.1699 or ERR2221335.contigs.RAST.CDS.2929)) or ERR2221335.contigs.RAST.CDS.1697 or ERR2221335.contigs.RAST.CDS.1698.
- 3-Carboxy-1-hydroxypropyl-ThPP + lipoamide <-> S-Succinyldihydrolipoamide + Thiamine diphosphate in the cytoplasm. 3-Carboxy-1-hydroxypropyl-ThPP:lipoamide (EC 1.2.4.2), encoded by ERR2221335.contigs.RAST.CDS.1701.
- 2-Oxoglutarate + H+ + Thiamine diphosphate -> 3-Carboxy-1-hydroxypropyl-ThPP + CO2 in the cytoplasm. 2-oxoglutarate dehydrogenase (EC 1.2.4.2), encoded by ERR2221335.contigs.RAST.CDS.1701.
- Citrate <-> cis-Aconitate + H2O in the cytoplasm. aconitase (half-reaction A, Citrate hydro-lyase) (EC 4.2.1.3), encoded by ERR2221335.contigs.RAST.CDS.2095 or (unknown gene and ERR2221335.contigs.RAST.CDS.1917).
- cis-Aconitate + H2O <-> Isocitrate in the cytoplasm. aconitase (half-reaction B, Isocitrate hydro-lyase) (EC 4.2.1.3), encoded by ERR2221335.contigs.RAST.CDS.2095 or (ERR2221335.contigs.RAST.CDS.1917 and unknown gene).
- Isocitrate + NADP+ -> 2-Oxoglutarate + CO2 + NADPH in the cytoplasm. Isocitrate Dehydrogenase (NADP) (EC 1.1.1.42), no gene assigned.
- Isocitrate -> glyoxylate + Succinate in the cytoplasm. Isocitrate lyase (EC 4.1.3.1), encoded by ERR2221335.contigs.RAST.CDS.3099.
- FAD + Succinate <-> FADH2 + Fumarate in the cytoplasm. succinate dehydrogenase (EC 1.3.5.2), encoded by ERR2221335.contigs.RAST.CDS.1697 or ERR2221335.contigs.RAST.CDS.1698 or ((ERR2221335.contigs.RAST.CDS.2929 or ERR2221335.contigs.RAST.CDS.1699) and unknown gene and (ERR2221335.contigs.RAST.CDS.2930 or ERR2221335.contigs.RAST.CDS.1700)) or ERR2221335.contigs.RAST.CDS.2932 or ERR2221335.contigs.RAST.CDS.5301 or ERR2221335.contigs.RAST.CDS.2931.
- Fumarate + Menaquinol 8 -> Menaquinone 8 + Succinate in the cytoplasm. fumarate reductase (EC 1.3.99.1), encoded by ERR2221335.contigs.RAST.CDS.2929 or ERR2221335.contigs.RAST.CDS.1699 or (ERR2221335.contigs.RAST.CDS.2931 and ERR2221335.contigs.RAST.CDS.1697 and unknown gene and ERR2221335.contigs.RAST.CDS.5301 and ERR2221335.contigs.RAST.CDS.2932 and ERR2221335.contigs.RAST.CDS.1698) or ((ERR2221335.contigs.RAST.CDS.1700 or ERR2221335.contigs.RAST.CDS.2930) and (ERR2221335.contigs.RAST.CDS.2929 or ERR2221335.contigs.RAST.CDS.1699)).
- L-malate + Menaquinone 8 -> Menaquinol 8 + Oxaloacetate in the cytoplasm. Malate dehydrogenase (menaquinone 8 as acceptor) (EC 1.1.5.4), encoded by ERR2221335.contigs.RAST.CDS.5294 or ERR2221335.contigs.RAST.CDS.3414.
- Acetyl-CoA + H2O + Oxaloacetate -> Citrate + CoA + H+ in the cytoplasm. citrate synthase (EC 2.3.3.1, 2.3.3.16, 2.3.3.3), no gene assigned.
- Citrate -> Acetate + Oxaloacetate in the cytoplasm. Citrate Lyase (EC 4.1.3.6), encoded by ERR2221335.contigs.RAST.CDS.2189 or ERR2221335.contigs.RAST.CDS.2188 or ERR2221335.contigs.RAST.CDS.2190.
- L-malate + NAD+ <-> H+ + NADH + Oxaloacetate in the cytoplasm. Malate Dehydrogenase (EC 1.1.1.299, 1.1.1.37), encoded by ERR2221335.contigs.RAST.CDS.1228 or ERR2221335.contigs.RAST.CDS.6.
- Citrate + CoA + H+ <-> Acetyl-CoA + H2O + Oxaloacetate in the cytoplasm. Oxaloacetate synthase, reversible (EC 2.3.3.1, 2.3.3.3, 4.1.3.7), encoded by ERR2221335.contigs.RAST.CDS.2269 or ERR2221335.contigs.RAST.CDS.1696.
- ATP + Oxaloacetate -> ADP + CO2 + Phosphoenolpyruvate in the cytoplasm. phosphoenolpyruvate carboxykinase (EC 4.1.1.49), encoded by ERR2221335.contigs.RAST.CDS.315 or ERR2221335.contigs.RAST.CDS.3999.
- Ubiquinone-8 + Succinate -> Fumarate + Ubiquinol-8 in the cytoplasm. succinate dehydrogenase (irreversible) (EC 1.3.5.2), encoded by ERR2221335.contigs.RAST.CDS.2929 or ERR2221335.contigs.RAST.CDS.1699 or (ERR2221335.contigs.RAST.CDS.2931 and ERR2221335.contigs.RAST.CDS.1697 and ERR2221335.contigs.RAST.CDS.5301 and unknown gene and ERR2221335.contigs.RAST.CDS.2932 and ERR2221335.contigs.RAST.CDS.1698) or ((ERR2221335.contigs.RAST.CDS.2930 or ERR2221335.contigs.RAST.CDS.1700) and (ERR2221335.contigs.RAST.CDS.1699 or ERR2221335.contigs.RAST.CDS.2929)).
- 2-Demethylmenaquinol 8 + Fumarate -> 2-Demethylmenaquinone 8 + Succinate in the cytoplasm. fumarate reductase (EC 1.3.99.1), encoded by ERR2221335.contigs.RAST.CDS.1699 or ERR2221335.contigs.RAST.CDS.2929 or (ERR2221335.contigs.RAST.CDS.1697 and ERR2221335.contigs.RAST.CDS.2931 and ERR2221335.contigs.RAST.CDS.1698 and ERR2221335.contigs.RAST.CDS.2932 and unknown gene and ERR2221335.contigs.RAST.CDS.5301) or ((ERR2221335.contigs.RAST.CDS.2930 or ERR2221335.contigs.RAST.CDS.1700) and (ERR2221335.contigs.RAST.CDS.2929 or ERR2221335.contigs.RAST.CDS.1699)).
- ATP + CoA + Succinate <-> ADP + phosphate + Succinyl-CoA in the cytoplasm. succinyl-CoA synthetase (ADP-forming) (EC 6.2.1.5), encoded by ERR2221335.contigs.RAST.CDS.1704 and ERR2221335.contigs.RAST.CDS.1703.
- dihydrolipoamide + Succinyl-CoA -> S-Succinyldihydrolipoamide + CoA in the cytoplasm. succinyl-CoA:enzyme N6-(dihydrolipoyl)lysine S-succinyltransferase, irreversible, encoded by ERR2221335.contigs.RAST.CDS.1702.
- Fumarate + Ubiquinol-8 -> Ubiquinone-8 + Succinate in the cytoplasm. fumarate reductase (EC 1.3.99.1), no gene assigned.
- Fumarate + H2O <-> L-malate in the cytoplasm. Fumarase (EC 4.2.1.2), encoded by ERR2221335.contigs.RAST.CDS.5337 or ERR2221335.contigs.RAST.CDS.1711 or ERR2221335.contigs.RAST.CDS.5304 or ERR2221335.contigs.RAST.CDS.5336.
- FAD + L-malate -> FADH2 + Oxaloacetate in the cytoplasm. (S)-Malate:FAD oxidoreductase, irreversible, encoded by ERR2221335.contigs.RAST.CDS.5294 or ERR2221335.contigs.RAST.CDS.3414.
- L-malate + Ubiquinone-8 -> Oxaloacetate + Ubiquinol-8 in the cytoplasm. Malate dehydrogenase (ubiquinone 8 as acceptor) (EC 1.1.5.4), encoded by ERR2221335.contigs.RAST.CDS.5294 or ERR2221335.contigs.RAST.CDS.3414.
- L-malate + NAD+ -> CO2 + NADH + Pyruvate in the cytoplasm. malic enzyme (NAD) (EC 1.1.1.38), encoded by ERR2221335.contigs.RAST.CDS.2479 or ERR2221335.contigs.RAST.CDS.4972.

Genes: ERR2221335.contigs.RAST.CDS.1701, ERR2221335.contigs.RAST.CDS.2095, ERR2221335.contigs.RAST.CDS.1917, ERR2221335.contigs.RAST.CDS.2189, ERR2221335.contigs.RAST.CDS.2188, ERR2221335.contigs.RAST.CDS.2190, ERR2221335.contigs.RAST.CDS.2929, ERR2221335.contigs.RAST.CDS.1699, ERR2221335.contigs.RAST.CDS.2931, ERR2221335.contigs.RAST.CDS.1697, ERR2221335.contigs.RAST.CDS.5301, ERR2221335.contigs.RAST.CDS.2932, ERR2221335.contigs.RAST.CDS.1698, ERR2221335.contigs.RAST.CDS.1700, ERR2221335.contigs.RAST.CDS.2930, ERR2221335.contigs.RAST.CDS.5337, ERR2221335.contigs.RAST.CDS.1711, ERR2221335.contigs.RAST.CDS.5304, ERR2221335.contigs.RAST.CDS.5336, ERR2221335.contigs.RAST.CDS.3099, ERR2221335.contigs.RAST.CDS.5294, ERR2221335.contigs.RAST.CDS.3414, ERR2221335.contigs.RAST.CDS.1228, ERR2221335.contigs.RAST.CDS.6, ERR2221335.contigs.RAST.CDS.2479, ERR2221335.contigs.RAST.CDS.4972, ERR2221335.contigs.RAST.CDS.2269, ERR2221335.contigs.RAST.CDS.1696, ERR2221335.contigs.RAST.CDS.315, ERR2221335.contigs.RAST.CDS.3999, ERR2221335.contigs.RAST.CDS.1704, ERR2221335.contigs.RAST.CDS.1703, ERR2221335.contigs.RAST.CDS.1702